Tricarboxylic acid cycle in Stemphylium lycopersici

Class: Carbohydrate metabolism. Proteins placed by automatic annotation (unreviewed entries).

Sub-pathway: succinate from succinyl-CoA (ligase route)
Step 1 of 1: succinate--CoA ligase (ADP-forming) (EC 6.2.1.5). Genes: DDE83_007892 (A0A364MUX4), DDE83_004561 (A0A364N461)
  succinate + ATP + CoA = succinyl-CoA + ADP + phosphate [RHEA:17661]

Sub-pathway: fumarate from succinate (eukaryal route)
Step 1 of 1: succinate dehydrogenase (EC 1.3.5.1). Genes: DDE83_000993 (A0A364NE08), DDE83_000752 (A0A364NF55)
  a quinone + succinate = fumarate + a quinol [RHEA:40523]
